# DNA replication - Allocoprococcus comes
KEGG pathway ccom03030
Organism: Allocoprococcus comes (Prokaryotes > Bacteria > Clostridia > Allocoprococcus)
Derived from the reference map by orthology, which does not show that the pathway is active here.
Class: Genetic Information Processing > Replication and repair

[Genes]
I6K69_13305: ribonuclease H-like domain-containing protein [K02342; EC 2.7.7.7]
I6K69_08770: DNA polymerase III subunit alpha [K02337; EC 2.7.7.7]
I6K69_15685: PolC-type DNA polymerase III [K03763; EC 2.7.7.7]
dnaX (I6K69_09170): DNA polymerase III subunit gamma/tau [K02343; EC 2.7.7.7]
holB (I6K69_10515): DNA polymerase III subunit delta' [K02341; EC 2.7.7.7]
holA (I6K69_04375): DNA polymerase III subunit delta [K02340; EC 2.7.7.7]
I6K69_10040: DNA polymerase III subunit beta [K02338; EC 2.7.7.7]
dnaB (I6K69_08655): replicative DNA helicase [K02314; EC 5.6.2.3]
I6K69_03950: DNA primase [K02316; EC 2.7.7.101]
I6K69_01040: single-stranded DNA-binding protein [K03111]
I6K69_06620: single-stranded DNA-binding protein [K03111]
I6K69_08685: single-stranded DNA-binding protein [K03111]
I6K69_11130: single-stranded DNA-binding protein [K03111]
rnhA (I6K69_03730): ribonuclease HI [K03469; EC 3.1.26.4]
I6K69_01390: ribonuclease HII [K03470; EC 3.1.26.4]
polA (I6K69_00615): DNA polymerase I [K02335; EC 2.7.7.7]
ligA (I6K69_05410): NAD-dependent DNA ligase LigA [K01972; EC 6.5.1.2]
ligA (I6K69_11005): NAD-dependent DNA ligase LigA [K01972; EC 6.5.1.2]
